Carbohydrate-active enzymes of one genome, by CAZy family (locus or protein name [GenBank protein]).
Glycoside Hydrolases (GH) in 120 proteins; GlycosylTransferases (GT) in 68 proteins; Polysaccharide Lyases (PL) in 5 proteins; Carbohydrate Esterases (CE) in 16 proteins; Auxiliary Activitys (AA) in 6 proteins; Carbohydrate-Binding Modules (CBM) in 105 proteins

GH1 (5): QQG74_21855 [WZH94103.1]; QQG74_08695 [WZH97346.1]; QQG74_24495 [WZH94558.1]; QQG74_28905 [WZH95324.1]; QQG74_22070 [WZH94141.1]
GH2 (1): QQG74_06845 [WZH97022.1]
GH3 (7): QQG74_19330 [WZH93630.1]; QQG74_24545 [WZH94568.1]; QQG74_03350 [WZH96387.1]; QQG74_06615 [WZH96981.1]; QQG74_19060 [WZH93581.1]; QQG74_11410 [WZH97851.1]; QQG74_16450 [WZH93112.1]
GH5 (2): QQG74_14405 (fragment) [WZH98391.1]; QQG74_14400 (fragment) [WZH98390.1]
GH5+CBM2 (1): QQG74_08955 [WZH97389.1]
GH5+CBMnc (1): QQG74_06850 [WZH97023.1]
GH6 (3): QQG74_26710 [WZH94938.1]; QQG74_19580 [WZH93677.1]; QQG74_20745 [WZH93902.1]
GH6+CBM2 (1): QQG74_11250 [WZH97827.1]
GH9+CBM3+CBM2 (1): QQG74_08725 [WZH97352.1]
GH10 (2): QQG74_08840 [WZH97368.1]; QQG74_11885 [WZH97931.1]
GH10+CBM13 (1): QQG74_06465 [WZH96953.1]
GH10+CBM13+GH62 (1): QQG74_30770 [WZH99076.1]
GH10+CBM2 (3): QQG74_20470 [WZH93848.1]; QQG74_15645 [WZH98622.1]; QQG74_15030 [WZH98508.1]
GH11+CBM13 (1): QQG74_27655 [WZH95094.1]
GH11+CBM2 (1): QQG74_14290 [WZH98368.1]
GH12+CBM2 (1): QQG74_06040 [WZH96874.1]
GH13 (6): QQG74_26510 [WZH94901.1]; QQG74_26010 [WZH99005.1]; QQG74_04105 [WZH96526.1]; QQG74_18455 (TreY) [WZH93474.1]; QQG74_24660 [WZH94587.1]; QQG74_10880 [WZH97757.1]
GH13+CBM20+CBM20 (1): QQG74_24700 [WZH94594.1]
GH13+CBM41+CBM41+CBM48+GH13 (1): QQG74_22410 (PulA) [WZH94203.1]
GH15 (4): QQG74_02785 [WZH96280.1]; QQG74_16670 [WZH93153.1]; QQG74_06020 [WZH96870.1]; QQG74_25685 (OtsB) [WZH98997.1]
GH16+CBM13 (1): QQG74_06575 [WZH96973.1]
GH16+CBM6 (1): QQG74_26525 [WZH94904.1]
GH20 (1): QQG74_24995 [WZH98979.1]
GH23+GH19 (1): QQG74_14255 [WZH98362.1]
GH23+GHnc+CBM13 (1): QQG74_14195 [WZH98350.1]
GH25 (1): QQG74_04425 [WZH96582.1]
GH26 (1): QQG74_11910 [WZH97936.1]
GH27+CBM13 (1): QQG74_15595 [WZH98612.1]
GH31 (2): QQG74_22065 (YicI) [WZH94140.1]; QQG74_16460 [WZH93114.1]
GH39+CBM13 (1): QQG74_15055 [WZH98513.1]
GH42 (1): QQG74_16465 [WZH93115.1]
GH43 (1): QQG74_19950 [WZH93749.1]
GH43+CBM42 (2): QQG74_03915 [WZH96491.1]; QQG74_14415 [WZH98393.1]
GH43+CBM6+CBM13 (1): QQG74_06495 [WZH98751.1]
GH43+CBM91 (3): QQG74_19535 [WZH93668.1]; QQG74_08845 [WZH97369.1]; QQG74_15045 [WZH98511.1]
GH51 (1): QQG74_14410 [WZH98392.1]
GH51+CBM2 (1): QQG74_15675 [WZH98627.1]
GH53 (1): QQG74_13935 [WZH98304.1]
GH55 (1): QQG74_15700 [WZH98632.1]
GH63 (2): QQG74_15060 [WZH98514.1]; QQG74_15935 [WZH98679.1]
GH65 (2): QQG74_02680 [WZH96259.1]; QQG74_01110 [WZH95972.1]
GH67 (1): QQG74_19370 [WZH93638.1]
GH74+CBM2 (1): QQG74_24605 (fragment) [WZH94580.1]
GH81 (1): QQG74_30300 [WZH95557.1]
GH95 (2): QQG74_15565 [WZH98606.1]; QQG74_16440 [WZH93110.1]
GH114 (1): QQG74_07280 [WZH97099.1]
GH133 (1): QQG74_22020 [WZH94131.1]
GH141+CBM13 (1): QQG74_19970 [WZH93752.1]
GH146+CBMnc (1): QQG74_15655 [WZH98623.1]
GH176 (4): QQG74_12880 [WZH98104.1]; QQG74_29025 [WZH95346.1]; QQG74_25850 [WZH94780.1]; QQG74_17760 [WZH98875.1]
GH184 (10): QQG74_25210 [WZH94677.1]; QQG74_03230 [WZH96363.1]; QQG74_11700 [WZH97903.1]; QQG74_16910 [WZH93194.1]; QQG74_25690 [WZH94757.1]; QQG74_16880 [WZH93189.1]; QQG74_29830 [WZH95482.1]; QQG74_17060 [WZH93222.1]; QQG74_26250 [WZH94855.1]; QQG74_18550 [WZH93491.1]
GHnc (3): QQG74_15470 [WZH98589.1]; QQG74_22950 [WZH94297.1]; QQG74_22015 [WZH94130.1]
GHnc+CBM13 (1): QQG74_14175 [WZH98346.1]
GT1 (7): QQG74_13790 [WZH98276.1]; QQG74_14725 [WZH98453.1]; QQG74_11945 (fragment) [WZH97938.1]; QQG74_11950 (fragment) [WZH97939.1]; QQG74_19705 [WZH93702.1]; QQG74_13970 [WZH98311.1]; QQG74_19695 [WZH93700.1]
GT2 (14): QQG74_14430 [WZH98396.1]; QQG74_14600 [WZH98428.1]; QQG74_29050 (fragment) [WZH95351.1]; QQG74_11320 [WZH97840.1]; QQG74_30965 [WZH95669.1]; QQG74_23660 [WZH94415.1]; QQG74_12400 [WZH98024.1]; QQG74_11955 [WZH97940.1]; QQG74_10955 [WZH97770.1]; QQG74_16415 [WZH93105.1]; QQG74_10810 [WZH97744.1]; QQG74_02660 [WZH96255.1]; QQG74_05830 [WZH96833.1]; QQG74_10935 [WZH97766.1]
GT4 (24): QQG74_10790 [WZH97740.1]; QQG74_18465 [WZH93476.1]; QQG74_10985 [WZH97776.1]; QQG74_12440 [WZH98032.1]; QQG74_31050 [WZH95684.1]; QQG74_11015 [WZH97782.1]; QQG74_23865 [WZH94453.1]; QQG74_28865 (MshA) [WZH95316.1]; QQG74_16170 [WZH93062.1]; QQG74_04910 [WZH96662.1]; QQG74_06165 (fragment) [WZH96899.1]; QQG74_10970 [WZH97773.1]; QQG74_10990 [WZH97777.1]; QQG74_30350 [WZH95566.1]; QQG74_06175 [WZH96901.1]; QQG74_22025 [WZH94132.1]; QQG74_10915 (GlgA) [WZH97762.1]; QQG74_11525 [WZH97869.1]; QQG74_12435 [WZH98031.1]; QQG74_12580 [WZH98053.1]; QQG74_26900 [WZH94971.1]; QQG74_26650 [WZH99011.1]; QQG74_11340 [WZH98803.1]; QQG74_18675 [WZH93514.1]
GT9 (1): QQG74_02290 [WZH96187.1]
GT20 (2): QQG74_25680 [WZH94756.1]; QQG74_23805 [WZH94443.1]
GT26 (2): QQG74_12405 (fragment) [WZH98025.1]; QQG74_00375 [WZH95843.1]
GT28 (1): QQG74_23445 (MurG) [WZH94381.1]
GT39 (1): QQG74_03955 [WZH98726.1]
GT51 (4): QQG74_22210 [WZH98928.1]; QQG74_25715 [WZH94759.1]; QQG74_26320 [WZH94869.1]; QQG74_30035 [WZH95516.1]
GT81 (1): QQG74_18280 [WZH93441.1]
GT87 (4): QQG74_31350 [WZH95737.1]; QQG74_06285 [WZH96920.1]; QQG74_07850 [WZH97199.1]; QQG74_19295 [WZH93624.1]
GT119 (2): QQG74_00405 [WZH99098.1]; QQG74_23450 [WZH98949.1]
GTnc (4): QQG74_12410 [WZH98026.1]; QQG74_02295 [WZH96188.1]; QQG74_10795 [WZH97741.1]; QQG74_11335 [WZH98802.1]
PL1 (2): QQG74_19170 [WZH93603.1]; QQG74_19165 [WZH93602.1]
PL9 (1): QQG74_20880 [WZH93929.1]
CE1 (1): QQG74_24125 [WZH98964.1]
CE1+CBM13 (1): QQG74_12810 [WZH98091.1]
CE1+CBM2 (2): QQG74_15680 [WZH98628.1]; QQG74_19300 [WZH93625.1]
CE4 (3): QQG74_08830 [WZH97366.1]; QQG74_29100 [WZH95360.1]; QQG74_01005 [WZH95955.1]
CE4+GT2 (1): QQG74_26715 [WZH94939.1]
CE7 (1): QQG74_19320 [WZH93628.1]
CE9 (1): QQG74_29350 (NagA) [WZH95401.1]
CE14 (3): QQG74_27160 (MshB) [WZH95014.1]; QQG74_02465 (McA) [WZH96217.1]; QQG74_04840 (McA) [WZH96651.1]
CE15+CBM2 (1): QQG74_15025 [WZH98847.1]
AA10 (2): QQG74_10485 [WZH97683.1]; QQG74_05555 [WZH96780.1]
AA10+CBM12 (1): QQG74_29385 [WZH95406.1]
AA10+CBM2 (3): QQG74_20090 [WZH93776.1]; QQG74_08540 [WZH97317.1]; QQG74_22385 [WZH94198.1]
CBM2 (7): QQG74_22415 [WZH94204.1]; QQG74_27230 [WZH95025.1]; QQG74_15010 [WZH98505.1]; QQG74_30765 (fragment) [WZH95636.1]; QQG74_28595 [WZH95268.1]; QQG74_14155 [WZH98342.1]; QQG74_25820 [WZH94775.1]
CBM2+GH12 (1): QQG74_15050 [WZH98512.1]
CBM2+GH18 (2): QQG74_26520 [WZH94903.1]; QQG74_23715 [WZH94425.1]
CBM2+GH30 (1): QQG74_13865 [WZH98291.1]
CBM2+GH48 (1): QQG74_21850 [WZH94102.1]
CBM2+GH5 (1): QQG74_19225 [WZH93613.1]
CBM2+GH5+CBM46 (1): QQG74_10595 [WZH97705.1]
CBM2+GH6 (1): QQG74_26100 [WZH94825.1]
CBM2+GH62 (1): QQG74_13870 [WZH98292.1]
CBM2+PL11 (1): QQG74_23115 [WZH94324.1]
CBM3 (1): QQG74_05850 [WZH96837.1]
CBM4 (1): QQG74_12320 [WZH98008.1]
CBM4+CBM4 (1): QQG74_12315 [WZH98007.1]
CBM4+GH9+CBM2 (1): QQG74_11180 [WZH97813.1]
CBM6+CBM13 (2): QQG74_20000 [WZH93758.1]; QQG74_24830 [WZH94615.1]
CBM6+CBM91+CBM91 (1): QQG74_27870 [WZH95132.1]
CBM6+CBMnc+CBMnc (1): QQG74_27865 [WZH95131.1]
CBM13 (7): QQG74_06470 [WZH96954.1]; QQG74_05635 [WZH96796.1]; QQG74_24825 [WZH94614.1]; QQG74_19305 [WZH93626.1]; QQG74_07565 [WZH97149.1]; QQG74_30775 [WZH95637.1]; QQG74_30975 [WZH95671.1]
CBM13+CEnc (2): QQG74_10710 [WZH97726.1]; QQG74_20045 [WZH93767.1]
CBM13+GH128 (1): QQG74_10280 [WZH97643.1]
CBM13+GH141 (1): QQG74_06475 [WZH96955.1]
CBM13+GH43+CBM91 (1): QQG74_15635 [WZH98620.1]
CBM13+GH54 (1): QQG74_17255 [WZH93257.1]
CBM13+PL1 (1): QQG74_08140 [WZH97252.1]
CBM22+CBM22+GH10+CBM9+CBM2 (1): QQG74_14145 [WZH98340.1]
CBM22+GH43+CBM6 (1): QQG74_19530 [WZH93667.1]
CBM32 (2): QQG74_01215 [WZH95991.1]; QQG74_22895 [WZH94287.1]
CBM32+CBM32 (1): QQG74_08480 [WZH97306.1]
CBM42 (1): QQG74_06555 [WZH96970.1]
CBM48+GH13 (3): QQG74_18450 (TreZ) [WZH93473.1]; QQG74_18460 (GlgX) [WZH93475.1]; QQG74_10875 (GlgB) [WZH97756.1]
CBM50 (3): QQG74_19795 [WZH93720.1]; QQG74_03305 [WZH96378.1]; QQG74_01045 [WZH95963.1]
CBM63 (1): QQG74_06210 [WZH96907.1]
CBM92+CBM92 (1): QQG74_31480 [WZH95758.1]
CBMnc (1): QQG74_08555 [WZH97320.1]

The entry described above is Micromonospora sp. FIMYZ51.